Organism: Parazoarcus communis SWub3 = DSM 12120. Proteins placed by automatic annotation (unreviewed entries).

Sub-pathway: glycine from L-serine
Step 1 of 1: glycine hydroxymethyltransferase (EC 2.1.2.1). Genes: glyA (DNK49_22110, A0A323UQ85), glyA (DNK49_09410, A0A323UYW4)
  (6R)-5,10-methylene-5,6,7,8-tetrahydrofolate + glycine + H2O = (6S)-5,6,7,8-tetrahydrofolate + L-serine [RHEA:15481]

Pathway: glycine biosynthesis (amino-acid biosynthesis) in Parazoarcus communis SWub3 = DSM 12120.
